Fatty Acid Degradation in Sphaerotilus natans subsp natans DSM 6575
Subsystem of EMBL GEMs Sphaerotilus natans subsp natans DSM 6575, a genome-scale metabolic model of Sphaerotilus natans subsp natans DSM 6575. It holds 3 reactions and 4 genes.
The model file names no subsystems; reactions are grouped by the subsystem or pathway that their identifiers have in BiGG, VMH, KEGG or MetaCyc, so a group may be only a fragment of its pathway.

reaction | equation | compartment | EC | gene rule | PMID
ACOAD1: Acyl-CoA dehydrogenase (butanoyl-CoA) | Crotonoyl-CoA + H+ + NADH → Butanoyl-CoA + NAD+ | cytosol | 1.3.99.2 | WP_037482975.1 or WP_037485973.1 | -
ACOAD2: Acyl-CoA dehydrogenase (hexanoyl-CoA) | H+ + Trans-Hex-2-enoyl-CoA + NADH → Hexanoyl-CoA (n-C6:0CoA) + NAD+ | cytosol | 1.3.1.44 | WP_037485973.1 | -
FACOAL140: Fatty acid  CoA ligase  tetradecanoate | ATP + CoA + Tetradecanoate (n-C14:0) → AMP + Diphosphate + Tetradecanoyl-CoA (n-C14:0CoA) | cytosol | - | WP_037478700.1 or WP_037478894.1 | -

Genes: WP_037482975.1, WP_037485973.1, WP_037478700.1, WP_037478894.1